A KEGG organism pathway
Organism: Methylorubrum extorquens DM4 (Prokaryotes > Bacteria > Alphaproteobacteria > Methylorubrum)
Genes are placed on KEGG's reference pathway by orthology. The organism may not use every step.

[Reaction sequence 1 (genes listed for only part of it)]
Step 1: D-Galactose <=> alpha-D-Galactose (R10619, EC 5.1.3.3). Catalysed by aldose 1-epimerase: galM (METDI3642).
Step 2: alpha-D-Galactose => alpha-D-Galactose 1-phosphate. Reaction R01092. No gene is listed for this step.
Step 3: alpha-D-Galactose 1-phosphate + UDP-glucose <=> UDP-alpha-D-galactose + D-Glucose 1-phosphate. Reaction R00955. No gene is listed for this step.
Step 4: UDP-alpha-D-galactose <=> UDP-glucose. UDP-glucose <=> UDP-alpha-D-galactose (R00291, EC 5.1.3.2). Catalysed by UDP-glucose 4-epimerase: galE (METDI4065).

[Further reactions]
D-Galactose => D-Galactonate. D-Galactose + Oxygen + H2O <=> D-Galactonate + Hydrogen peroxide (R01098, EC 1.1.3.9). Catalysed by galactose oxidase: METDI1790.
alpha-D-Glucose <=> alpha-D-Glucose 6-phosphate. ATP + alpha-D-Glucose <=> ADP + alpha-D-Glucose 6-phosphate (R01786, EC 2.7.1.2). Catalysed by glucokinase: METDI5432.
Sucrose => D-Glucose + D-Fructose. Sucrose + H2O <=> D-Fructose + D-Glucose (R00801, EC 3.2.1.20). Catalysed by alpha-glucosidase: METDI2793.
D-Glucose 1-phosphate <=> UDP-glucose. UTP + D-Glucose 1-phosphate <=> Diphosphate + UDP-glucose (R00289, EC 2.7.7.9). Catalysed by UTP--glucose-1-phosphate uridylyltransferase: galU (METDI4066).
D-Glucose 1-phosphate <=> alpha-D-Glucose 6-phosphate (R00959, EC 5.4.2.2). Catalysed by phosphoglucomutase: pgm (METDI3656); phosphomannomutase / phosphoglucomutase: METDI5119.

This pathway is Galactose metabolism - Methylorubrum extorquens DM4.
KEGG pathway mdi00052
Class: Metabolism > Carbohydrate metabolism
